Gut microbiome atlas model msp_0933: Galactose metabolism
Organism: unclassified Blautia (metagenomic species pangenome msp_0933)
19 reactions.
The model file names no subsystems; reactions are grouped by the subsystem or pathway that their identifiers have in BiGG, VMH, KEGG or MetaCyc, so a group may be only a fragment of its pathway.

1. UDPglucose 4-epimerase (rxn00214), EC 5.1.3.2
   UDP-glucose <-> UDP-galactose  (cytosol)

2. UDP-D-galactopyranose furanomutase (rxn00358), EC 5.4.99.9
   UDP-galactose <-> UDP-D-galacto-1,4-furanose  (cytosol)

3. UDPglucose:alpha-D-galactose-1-phosphate uridylyltransferase (rxn00701), EC 2.7.7.12
   UDP-glucose + D-Galactose 1-phosphate <-> UDP-galactose + Glucose-1-phosphate  (cytosol)

4. Galactosylglycerol galactohydrolase (rxn00819), EC 3.2.1.22
   H2O + Galactosylglycerol -> Glycerol + Galactose  (cytosol)

5. ATP:D-galactose 1-phosphotransferase (rxn00808), EC 2.7.1.6
   ATP + Galactose -> ADP + D-Galactose 1-phosphate  (cytosol)

6. 1-alpha-D-Galactosyl-myo-inositol galactohydrolase (rxn00890), EC 3.2.1.22
   H2O + Galactinol -> Galactose + L-Inositol  (cytosol)

7. Epimelibiose galactohydrolase (rxn00977), EC 3.2.1.22
   H2O + Epimelibiose -> Galactose + D-Mannose  (cytosol)

8. Melibiitol galactohydrolase (rxn02093), EC 3.2.1.22
   H2O + Melibiitol -> Galactose + Sorbitol  (cytosol)

9. ATP:D-tagatose-6-phosphate 1-phosphotransferase (rxn02314), EC 2.7.1.11, 2.7.1.144, 2.7.1.145, 2.7.1.56
   ATP + D-Tagatose 6-phosphate -> ADP + D-Tagatose 1,6-biphosphate  (cytosol)

10. ITP:D-Tagatose 6-phosphate 1-phosphotransferase (rxn02317), EC 2.7.1.11
   ITP + D-Tagatose 6-phosphate <-> IDP + D-Tagatose 1,6-biphosphate  (cytosol)

11. CTP:D-Tagatose 6-phosphate 1-phosphotransferase (rxn02315), EC 2.7.1.11
   CTP + D-Tagatose 6-phosphate -> CDP + D-Tagatose 1,6-biphosphate  (cytosol)

12. UTP:D-Tagatose 6-phosphate 1-phosphotransferase (rxn02316), EC 2.7.1.11
   UTP + D-Tagatose 6-phosphate -> UDP + D-Tagatose 1,6-biphosphate  (cytosol)

13. a-galactosidase (stachyose) (rxn02596), EC 3.2.1.22
   H2O + Stachyose -> Galactose + Melitose  (cytosol)

14. Raffinose galactohydrolase (rxn00818), EC 3.2.1.22
   H2O + Melitose -> Sucrose + Galactose  (cytosol)

15. alpha-D-Glucoside glucohydrolase (rxn00575), EC 3.2.1.20, 3.2.1.26, 3.2.1.48
   H2O + Sucrose -> D-Glucose + D-Fructose  (cytosol)

16. Raffinose fructohydrolase (rxn01737), EC 3.2.1.26
   H2O + Melitose -> D-Fructose + Melibiose  (cytosol)

17. alpha-D-Glucoside glucohydrolase (rxn00817), EC 3.2.1.20, 3.2.1.22
   H2O + Melibiose -> D-Glucose + Galactose  (cytosol)

18. Stachyose fructohydrolase (rxn02597), EC 3.2.1.26
   H2O + Stachyose -> D-Fructose + Manninotriose  (cytosol)

19. rxn03838, EC 3.2.1.22
   H2O + Manninotriose -> Galactose + Melibiose  (cytosol)